A KEGG organism pathway
Organism: Mycoplasma suis Illinois (Prokaryotes > Bacteria > Mycoplasmatota > Mycoplasma)
Projected from a reference pathway through KEGG orthologs, so not all of it need apply to this organism.
Only part of this genome's gene assignments is listed here.

[Reactions]
- L-Methionine => S-Adenosyl-L-methionine. Orthophosphate + Diphosphate + S-Adenosyl-L-methionine <=> ATP + L-Methionine + H2O (R00177, EC 2.5.1.6). Catalysed by S-adenosylmethionine synthetase: metK (MSU_0082).

Name of this pathway: One carbon pool by folate - Mycoplasma suis Illinois
KEGG pathway mss00670
Class: Metabolism > Metabolism of cofactors and vitamins
